7-cyano-7-deazaguanine biosynthesis in Shigella boydii CDC 3083-94

Class: Purine metabolism. Proteins placed by automatic annotation (unreviewed entries).

Member: 6-carboxytetrahydropterin synthase (EC 4.1.2.50). Genes: queD (SbBS512_E3108, B2TZG8)
  7,8-dihydroneopterin 3'-triphosphate + H2O = 6-carboxy-5,6,7,8-tetrahydropterin + triphosphate + acetaldehyde + 2 H(+) [RHEA:27966]
Member: 7-carboxy-7-deazaguanine synthase (EC 4.3.99.3). Genes: queE (SbBS512_E3099, B2TZF9)
  6-carboxy-5,6,7,8-tetrahydropterin + H(+) = 7-carboxy-7-carbaguanine + NH4(+) [RHEA:27974]
